Path2Models BMID000000142025: Tyrosine metabolism
Organism: Collimonas fungivorans (strain Ter331)
21 reactions and 33 genes.
The model assigns no subsystems; reactions are grouped by the KEGG pathway of their KEGG reaction, so a group may be only a fragment of its pathway. Arrows are two-way because the pipeline did not curate directions.

1. Succinate-semialdehyde:NADP+ oxidoreductase, EC 1.2.1.16, 1.2.1.79
   2 H(+) + succinate(2-) + NADPH ⇌ 4-oxobutanoate + H2O + NADP(+)  (intracellular)
   Genes: CFU_0313 or CFU_4378 or MetaCyc_GJNH_312_MONOMER or MetaCyc_GJNH_4421_MONOMER
   KEGG R00714

2. Succinate-semialdehyde:NAD+ oxidoreductase, EC 1.2.1.16, 1.2.1.24
   2 H(+) + NADH(2-) + succinate(2-) ⇌ 4-oxobutanoate + H2O + NAD(+)  (intracellular)
   Genes: CFU_0313 or CFU_4378
   KEGG R00713

3. 3,4-dihydroxyphenylethyleneglycol:NAD+ oxidoreductase, EC 1.1.1.1
   3,4-dihydroxyphenylethyleneglycol + NAD(+) ⇌ H(+) + NADH(2-) + 3,4-dihydroxymandelaldehyde  (intracellular)
   Genes: CFU_2422 or CFU_3297 or MetaCyc_GJNH_1521_MONOMER or MetaCyc_GJNH_2248_MONOMER or MetaCyc_GJNH_3185_MONOMER or MetaCyc_GJNH_3719_MONOMER
   KEGG R04880

4. 3,4-Dihydroxymandelaldehyde:NAD+ oxidoreductase, EC 1.2.1.3, 1.2.1.5
   H(+) + H(+) + NADH(2-) + 3,4-dihydroxymandelate ⇌ 3,4-dihydroxymandelaldehyde + H2O + NAD(+)  (intracellular)
   Genes: MetaCyc_GJNH_324_MONOMER or MetaCyc_GJNH_1665_MONOMER or MetaCyc_GJNH_2205_MONOMER or MetaCyc_GJNH_2281_MONOMER
   KEGG R04882

5. 5-carboxymethyl-2-hydroxymuconic-semialdehyde:NAD+ oxidoreductase, EC 1.1.1.312, 1.2.1.45, 1.2.1.60
   2 H(+) + NADH(2-) + (3E)-5-oxopent-3-ene-1,2,5-tricarboxylate ⇌ 5-Carboxymethyl-2-hydroxymuconic semialdehyde + H2O + NAD(+)  (intracellular)
   Genes: MetaCyc_GJNH_1156_MONOMER
   KEGG R04418

6. 3,4-Dihydroxyphenylacetate:oxygen 2,3-oxidoreductase (decyclizing), EC 1.13.11.15
   H(+) + 5-Carboxymethyl-2-hydroxymuconic semialdehyde ⇌ dioxygen + (3,4-dihydroxyphenyl)acetate  (intracellular)
   KEGG R03303

7. 3,4-Dihydroxyphenylacetaldehyde:NAD+ oxidoreductase, EC 1.2.1.29, 1.2.1.3, 1.2.1.5
   2 H(+) + NADH(2-) + (3,4-dihydroxyphenyl)acetate ⇌ 3,4-dihydroxyphenylacetaldehyde + H2O + NAD(+)  (intracellular)
   Genes: MetaCyc_GJNH_324_MONOMER or MetaCyc_GJNH_1665_MONOMER or MetaCyc_GJNH_2205_MONOMER or MetaCyc_GJNH_2281_MONOMER
   KEGG R03300

8. 4-Hydroxyphenylethanol:NAD+ oxidoreductase, EC 1.1.1.1, 1.1.1.90
   H(+) + NADH(2-) + (4-hydroxyphenyl)acetaldehyde ⇌ 2-(4-hydroxyphenyl)ethanol + NAD(+)  (intracellular)
   Genes: MetaCyc_GJNH_1521_MONOMER or MetaCyc_GJNH_2248_MONOMER or MetaCyc_GJNH_3185_MONOMER or MetaCyc_GJNH_3719_MONOMER
   KEGG R04304

9. 3-Methoxy-4-hydroxyphenylglycolaldehyde:NAD+ oxidoreductase, EC 1.2.1.3, 1.2.1.5
   2 H(+) + NADH(2-) + vanillylmandelate ⇌ 3-methoxy-4-hydroxyphenylglycolaldehyde + H2O + NAD(+)  (intracellular)
   Genes: MetaCyc_GJNH_324_MONOMER or MetaCyc_GJNH_1665_MONOMER or MetaCyc_GJNH_2205_MONOMER or MetaCyc_GJNH_2281_MONOMER
   KEGG R04891

10. 4-Hydroxyphenylpyruvate:oxygen oxidoreductase (hydroxylating,decarboxylating), EC 1.13.11.27
   CO(2) + homogentisate ⇌ 3-(4-hydroxyphenyl)pyruvate + dioxygen  (intracellular)
   Genes: CFU_1560 or MetaCyc_GJNH_1568_MONOMER or MetaCyc_GJNH_2095_MONOMER or MetaCyc_GJNH_2097_MONOMER
   KEGG R02521

11. L-tyrosine:2-oxoglutarate aminotransferase, EC 2.6.1.1, 2.6.1.5, 2.6.1.57, 2.6.1.9
   2-oxoglutarate + L-tyrosine zwitterion ⇌ 3-(4-hydroxyphenyl)pyruvate + L-glutamate  (intracellular)
   Genes: CFU_3753 or CFU_4237 or CFU_3136
   KEGG R00734

12. L-Tyrosine:oxygen oxidoreductase (deaminating), EC 1.4.3.2
   H(+) + H2O + dioxygen + L-tyrosine zwitterion ⇌ H(+) + NH4(+) + 3-(4-hydroxyphenyl)pyruvate + hydrogen peroxide  (intracellular)
   Genes: CFU_3136 or CFU_3753 or CFU_4237
   KEGG R00729

13. L-tyrosine:pyruvate aminotransferase, EC 2.6.1.58
   pyruvate + L-tyrosine zwitterion ⇌ 3-(4-hydroxyphenyl)pyruvate + L-alanine zwitterion  (intracellular)
   Genes: CFU_3136 or CFU_3753 or CFU_4237
   KEGG R09254

14. L-tyrosine phenol-lyase (deaminating; pyruvate-forming), EC 4.1.99.2
   H2O + L-tyrosine zwitterion ⇌ NH4(+) + pyruvate + phenol  (intracellular)
   Genes: MetaCyc_GJNH_864_MONOMER
   KEGG R00728

15. 3-fumarylpyruvate fumarylhydrolase, EC 3.7.1.-, 3.7.1.20, 3.7.1.5
   H2O + 3-fumarylpyruvate ⇌ H(+) + pyruvate + fumarate(2-)  (intracellular)
   Genes: CFU_3431
   KEGG R01085

16. 4-fumarylacetoacetate fumarylhydrolase, EC 3.7.1.2
   H2O + 4-fumarylacetoacetate(2-) ⇌ H(+) + acetoacetate + fumarate(2-)  (intracellular)
   Genes: CFU_3218 or MetaCyc_GJNH_2024_MONOMER or MetaCyc_GJNH_3240_MONOMER
   KEGG R01364

17. 4-hydroxy-2-oxo-heptandioate succinate semialdehyde-lyase (pyruvate-forming), EC 4.1.2.-, 4.1.2.n4
   4-oxobutanoate + pyruvate ⇌ 4-hydroxy-2-ketopimelate  (intracellular)
   KEGG R01645, R01647

18. R04895, EC 4.2.1.-
   2-oxohept-3-enedioate + H2O ⇌ 4-hydroxy-2-ketopimelate  (intracellular)
   KEGG R04895, R06897

19. Homogentisate:oxygen 1,2-oxidoreductase (decyclizing), EC 1.13.11.5
   H(+) + 4-maleylacetoacetate ⇌ homogentisate + dioxygen  (intracellular)
   Genes: CFU_3219 or MetaCyc_GJNH_3241_MONOMER
   KEGG R02519

20. 3-Maleylpyruvate cis-trans-isomerase, EC 5.2.1.2, 5.2.1.4
   3-maleylpyruvate ⇌ 3-fumarylpyruvate  (intracellular)
   Genes: CFU_3430
   KEGG R03868

21. 4-Maleylacetoacetate cis-trans-isomerase, EC 5.2.1.2
   4-maleylacetoacetate ⇌ 4-fumarylacetoacetate(2-)  (intracellular)
   Genes: MetaCyc_GJNH_664_MONOMER or MetaCyc_GJNH_3456_MONOMER or MetaCyc_GJNH_4234_MONOMER
   KEGG R03181